L-phenylalanine degradation in Strix occidentalis caurina

Class: Amino-acid degradation. Proteins placed by automatic annotation (unreviewed entries).

Sub-pathway: acetoacetate and fumarate from L-phenylalanine
Step 1 of 6: phenylalanine 4-monooxygenase (EC 1.14.16.1). Genes: ENSSOCG00000016660.1 (A0A8D0G0B0)
  (6R)-L-erythro-5,6,7,8-tetrahydrobiopterin + L-phenylalanine + O2 = (4aS,6R)-4a-hydroxy-L-erythro-5,6,7,8-tetrahydrobiopterin + L-tyrosine [RHEA:20273]
Step 2 of 6: tyrosine transaminase (EC 2.6.1.5); aromatic-amino-acid transaminase (EC 2.6.1.57). Genes: ENSSOCG00000014183.1 (A0A8D0FTY3)
  L-tyrosine + 2-oxoglutarate = 3-(4-hydroxyphenyl)pyruvate + L-glutamate [RHEA:15093]
Step 4 of 6: homogentisate 1,2-dioxygenase (EC 1.13.11.5). Genes: ENSSOCG00000016097.1 (A0A8D0FYW0)
  homogentisate + O2 = 4-maleylacetoacetate + H(+) [RHEA:15449]
Step 5 of 6: maleylacetoacetate isomerase (EC 5.2.1.2). Genes: ENSSOCG00000014452.1 (A0A8D0FTN0)
  4-maleylacetoacetate = 4-fumarylacetoacetate [RHEA:14817]
Step 6 of 6: fumarylacetoacetase (EC 3.7.1.2). Genes: ENSSOCG00000001605.1 (A0A8D0ELT9)
  4-fumarylacetoacetate + H2O = acetoacetate + fumarate + H(+) [RHEA:10244]

Not placed at a step:
Other members. Genes: ENSSOCG00000016097.1 (A0A8D0G107)
